# Alanine, aspartate and glutamate metabolism - Cyclobacterium xiamenense
KEGG pathway cxi00250
Organism: Cyclobacterium xiamenense (Prokaryotes > Bacteria > Bacteroidota > Cyclobacterium)
The steps and any description are KEGG's general ones. This genome's genes are matched to them by orthology.
Only part of this genome's gene assignments is listed here.
Class: Metabolism > Amino acid metabolism

Reactions
- L-Glutamate <=> Ammonia + 2-Oxoglutarate. L-Glutamate + NADP+ + H2O <=> 2-Oxoglutarate + Ammonia + NADPH + H+ (R00248, EC 1.4.1.13, 1.4.1.4). Catalysed by glutamate dehydrogenase (NADP+): gdhA (ABWH99_17275); glutamate synthase (NADPH) large chain: gltB (ABWH99_02630).
- L-Glutamine + 2-Oxoglutarate => L-Glutamate. 2 L-Glutamate + NADP+ <=> L-Glutamine + 2-Oxoglutarate + NADPH + H+ (R00114, EC 1.4.1.13). Catalysed by glutamate synthase (NADPH) large chain: gltB.
- L-Glutamate => L-Glutamine. ATP + L-Glutamate + Ammonia <=> ADP + Orthophosphate + L-Glutamine (R00253, EC 6.3.1.2). Catalysed by glutamine synthetase: ABWH99_19045.
- L-Glutamine => Ammonia + L-Glutamate. L-Glutamine + H2O <=> L-Glutamate + Ammonia (R00256, EC 3.5.1.2, 6.3.5.5). Catalysed by glutaminase: ABWH99_22415; carbamoyl-phosphate synthase small subunit: carA (ABWH99_21450).
- L-Glutamine => Carbamoyl phosphate. 2 ATP + L-Glutamine + HCO3- + H2O <=> 2 ADP + Orthophosphate + L-Glutamate + Carbamoyl phosphate (R00575, EC 6.3.5.5). Catalysed by carbamoyl-phosphate synthase small subunit: carA.
- (S)-1-Pyrroline-5-carboxylate <=> L-Glutamate. (S)-1-Pyrroline-5-carboxylate + NAD+ + 2 H2O <=> L-Glutamate + NADH + H+ (R00707, EC 1.2.1.88). Catalysed by 1-pyrroline-5-carboxylate dehydrogenase: pruA (ABWH99_04850).
- (S)-1-Pyrroline-5-carboxylate <=> L-Glutamate. (S)-1-Pyrroline-5-carboxylate + NADP+ + 2 H2O <=> L-Glutamate + NADPH + H+ (R00708, EC 1.2.1.88). Catalysed by 1-pyrroline-5-carboxylate dehydrogenase: pruA.
- L-Aspartate => L-Asparagine. ATP + L-Aspartate + Ammonia <=> AMP + Diphosphate + L-Asparagine (R00483, EC 6.3.1.1). Catalysed by aspartate--ammonia ligase: asnA (ABWH99_08040).
- L-Aspartate <=> L-Asparagine. ATP + L-Aspartate + L-Glutamine + H2O <=> AMP + Diphosphate + L-Asparagine + L-Glutamate (R00578, EC 6.3.5.4). Catalysed by asparagine synthase (glutamine-hydrolysing): asnB (ABWH99_07235), asnB (ABWH99_23245).
- N6-(1,2-Dicarboxyethyl)-AMP => Fumarate. N6-(1,2-Dicarboxyethyl)-AMP <=> Fumarate + AMP (R01083, EC 4.3.2.2). Catalysed by adenylosuccinate lyase: purB (ABWH99_21180).
- L-Aspartate => N-(L-Arginino)succinate. ATP + L-Citrulline + L-Aspartate <=> AMP + Diphosphate + N-(L-Arginino)succinate (R01954, EC 6.3.4.5). Catalysed by argininosuccinate synthase: argG (ABWH99_14185).
- N-(L-Arginino)succinate => Fumarate. N-(L-Arginino)succinate <=> Fumarate + L-Arginine (R01086, EC 4.3.2.1). Catalysed by argininosuccinate lyase: argH (ABWH99_14215).
